Ether lipid metabolism - Acinetobacter soli
KEGG pathway asol00565
Organism: Acinetobacter soli (Prokaryotes > Bacteria > other Gammaproteobacteria > Acinetobacter)
Genes are placed on KEGG's reference pathway by orthology. The organism may not use every step.
Class: Metabolism > Lipid metabolism

## Reactions
- O-1-Alk-1-enyl-2-acyl-sn-glycero-3-phosphoethanolamine => 1-(1-Alkenyl)-sn-glycero-3-phosphoethanolamine. O-1-Alk-1-enyl-2-acyl-sn-glycero-3-phosphoethanolamine + H2O <=> 1-(1-Alkenyl)-sn-glycero-3-phosphoethanolamine + Carboxylate (R07379, EC 3.1.1.4). Catalysed by phospholipase A1/A2: BEN76_07165.
- 1-Radyl-2-acyl-sn-glycero-3-phosphocholine => 1-Organyl-2-lyso-sn-glycero-3-phosphocholine. 1-Radyl-2-acyl-sn-glycero-3-phosphocholine + H2O <=> 1-Organyl-2-lyso-sn-glycero-3-phosphocholine + Carboxylate (R07387, EC 3.1.1.4). Catalysed by phospholipase A1/A2: BEN76_07165.
